Organism: Selaginella moellendorffii
Source: MapMan bin assignment (PLAZA 5.0)

Genes assigned to this bin (2):
- SMO012G0033
- SMO172G0175

MapMan bin: Protein biosynthesis > ribosome biogenesis > rRNA biosynthesis > rRNA processing factor (RRP1)
Identifier: 17.1.1.5
Parent bin: Protein biosynthesis > ribosome biogenesis > rRNA biosynthesis
